One subsystem of EMBL GEMs Sphingorhabdus flavimaris SMR4y, a genome-scale metabolic model of Sphingorhabdus flavimaris SMR4y: 14 reactions and 11 genes.
The model file names no subsystems; reactions are grouped by the subsystem or pathway that their identifiers have in BiGG, VMH, KEGG or MetaCyc, so a group may be only a fragment of its pathway.

reaction | equation | compartment | EC | gene rule | PMID
Glycolaldehyde dehydrogenase | Glycolaldehyde + H2O + Nicotinamide adenine dinucleotide -> Glycolate + 2 H+ + Nicotinamide adenine dinucleotide - reduced | cytosol | 1.2.1.21 | WP_089133470.1 or WP_089133908.1 or WP_089133952.1 | -
2-amino-4-hydroxy-6-hydroxymethyldihydropteridine diphosphokinase | ATP + 2 Amino 4 hydroxy 6 hydroxymethyl 7 8 dihydropteridine -> AMP + H+ + 2 Amino 4 hydroxy 6 hydroxymethyl 7 8 dihydropteridine diphosphate | cytosol | - | WP_089132094.1 | -
Dihydropteroate synthase | 4-Aminobenzoate + 2 Amino 4 hydroxy 6 hydroxymethyl 7 8 dihydropteridine diphosphate -> Dihydropteroate + Diphosphate | cytosol | 2.5.1.15 | WP_089132094.1 or WP_089132269.1 | -
Methylenetetrahydrofolate dehydrogenase (NADP) | 5,10-Methylenetetrahydrofolate + Nicotinamide adenine dinucleotide phosphate <-> 5,10-Methenyltetrahydrofolate + Nicotinamide adenine dinucleotide phosphate - reduced | cytosol | 1.5.1.5 | WP_089133018.1 | -
Methenyltetrahydrofolate cyclohydrolase | H2O + 5,10-Methenyltetrahydrofolate <-> 10-Formyltetrahydrofolate + H+ | cytosol | 3.5.4.9 | WP_089133018.1 | -
Formyltetrahydrofolate deformylase | 10-Formyltetrahydrofolate + H2O -> Formate + H+ + 5,6,7,8-Tetrahydrofolate | cytosol | 3.5.1.10 | WP_089132880.1 | -
Tetrahydrofolate aminomethyltransferase | H2O + 5,10-Methenyltetrahydrofolate -> 5-Formyltetrahydrofolate + H+ | cytosol | 2.1.2.10 | WP_089132790.1 | -
Aminomethyltransferase | 5-Formyltetrahydrofolate + H+ -> H2O + 5,10-Methenyltetrahydrofolate | cytosol | 2.1.2.10 | WP_089132684.1 | -
5 formethyltetrahydrofolate cyclo ligase | 5-Formyltetrahydrofolate + ATP -> ADP + 5,10-Methenyltetrahydrofolate + Phosphate | cytosol | 6.3.3.2 | WP_089132684.1 | -
5-Formyltetrahydrofolate | 5-Formyltetrahydrofolate + L-Glutamate + H+ -> 5,6,7,8-Tetrahydrofolate + N-Formyl-L-glutamate | cytosol | 2.1.2.5 | - | -
5,10-methylenetetrahydrofolate reductase (NADH) | 2 H+ + 5,10-Methylenetetrahydrofolate + Nicotinamide adenine dinucleotide - reduced -> 5-Methyltetrahydrofolate + Nicotinamide adenine dinucleotide | cytosol | 1.5.1.20 | WP_089134498.1 | -
5,10-methylenetetrahydrofolate reductase (NADH) | H+ + 5,10-Methylenetetrahydrofolate + Nicotinamide adenine dinucleotide - reduced -> 5-Methyltetrahydrofolate + Nicotinamide adenine dinucleotide | cytosol | 1.5.1.20 | WP_089134498.1 | -
Dihydrofolate reductase | 7,8-Dihydrofolate + Nicotinamide adenine dinucleotide phosphate <-> Nicotinamide adenine dinucleotide phosphate - reduced + Folate | cytosol | - | WP_089132988.1 | -
Folate reductase | Nicotinamide adenine dinucleotide phosphate - reduced + Folate -> 7,8-Dihydrofolate + Nicotinamide adenine dinucleotide phosphate | cytosol | 1.5.1.3 | WP_089132988.1 | -

Subsystem: Folate Metabolism